One subsystem of EMBL GEMs Sphingomonas phyllosphaerae FA2, a genome-scale metabolic model of Sphingomonas phyllosphaerae FA2: 3 reactions and 4 genes.
The model file names no subsystems; reactions are grouped by the subsystem or pathway that their identifiers have in BiGG, VMH, KEGG or MetaCyc, so a group may be only a fragment of its pathway.

1. HSDx, EC 1.1.1.3
   L-Homoserine + NAD+ <-> L-Aspartate 4-semialdehyde + H+ + NADH  (cytosol)
   Genes: WP_028967158.1

2. L-allo-Threonine Aldolase, EC 4.1.2.5
   L-Allo-threonine -> Acetaldehyde + Glycine  (cytosol)
   Genes: WP_028967557.1 or WP_028967784.1

3. Threonine aldolase, EC 4.1.2.5
   L-Threonine -> Acetaldehyde + Glycine  (cytosol)
   Genes: WP_028967557.1 or WP_028967596.1 or WP_028967784.1

Genes: WP_028967158.1, WP_028967557.1, WP_028967784.1, WP_028967596.1

Subsystem: Glycine, serine, alanine, and threonine metabolism